FMN biosynthesis in Tsukamurella tyrosinosolvens

Class: Cofactor biosynthesis. Proteins placed by automatic annotation (unreviewed entries).

Sub-pathway: FMN from riboflavin (ATP route)
Step 1 of 1: riboflavin kinase (EC 2.7.1.26); FAD synthase (EC 2.7.7.2). Genes: SAMN04489793_2132 (A0A1H4RZK3)
  riboflavin + ATP = FMN + ADP + H(+) [RHEA:14357]
  FMN + ATP + H(+) = FAD + diphosphate [RHEA:17237]
